Organism: Populus trichocarpa
Source: PlantGSEA

Genes (1):
Potri.004G108300

Gene list: KEGG_ZINC_FINGER_PROTEIN_CONSTANS
zinc finger protein CONSTANS
